Pathway: Biotin metabolism - Leptospira kirschneri
KEGG pathway lkr00780
Organism: Leptospira kirschneri (Prokaryotes > Bacteria > Spirochaetota > Leptospira)
Derived from the reference map by orthology, which does not show that the pathway is active here.
Class: Metabolism > Metabolism of cofactors and vitamins

Biotin (vitamin H or vitamin B7) is the essential cofactor of biotin-dependent carboxylases, such as pyruvate carboxylase and acetyl-CoA carboxylase. Mammals cannot synthesize biotin, while in bacteria, fungi, and plants it is synthesized from pimelate thioester through different pathways. In E. coli and many organisms, pimelate thioester is derived from malonyl-ACP. The pathway starts with the methylation to malonyl-ACP methyl ester, followed by the fatty acid chain elongation cycle to form pimeloyl-ACP methyl ester, which is then demethylated to form pimeloyl-ACP. Pimeloyl-ACP is converted to biotin through the final four steps in the biotin bicyclic ring assembly, which are conserved among biotin-producing organisms. In B. subtilis, biotin is derived from pimeloyl-ACP formed by oxidative cleavage of long-chain acyl-ACPs. Some bacteria synthesize biotin from pimeloyl-CoA derived from pimelate. Biotin is covalently attached to biotin-dependent carboxylase by biotin protein ligase, also known as holocarboxylase synthase in mammals, to form an active holocarboxylase. After degradation of the biotinylated carboxylase into biocytin, it is further degraded by biotinidase to release free biotin, which is recycled in holocarboxylase synthesis. Biotin is catabolized by beta-oxidation of the valeric acid side chain or oxidation of sulfur in the heterocyclic ring.

Biotin biosynthesis, pimeloyl-ACP/CoA => biotin (module M00123, complete in this genome)
Step 1: Pimeloyl-[acyl-carrier protein] => 8-Amino-7-oxononanoate. Pimeloyl-[acyl-carrier protein] + L-Alanine <=> 8-Amino-7-oxononanoate + Acyl-carrier protein + CO2 (R10124, EC 2.3.1.47). Catalysed by 8-amino-7-oxononanoate synthase: FH602_17460.
Step 2: New starting compound: Pimeloyl-CoA => 8-Amino-7-oxononanoate. Pimeloyl-CoA + L-Alanine <=> 8-Amino-7-oxononanoate + CoA + CO2 (R03210, EC 2.3.1.47). Catalysed by 8-amino-7-oxononanoate synthase: FH602_17460.
Step 3: 8-Amino-7-oxononanoate => 7,8-Diaminononanoate. S-Adenosyl-L-methionine + 8-Amino-7-oxononanoate <=> S-Adenosyl-4-methylthio-2-oxobutanoate + 7,8-Diaminononanoate (R03231, EC 2.6.1.62). Catalysed by adenosylmethionine---8-amino-7-oxononanoate aminotransferase: bioA (FH602_17450).
Step 4: 7,8-Diaminononanoate => Dethiobiotin. ATP + 7,8-Diaminononanoate + CO2 <=> ADP + Orthophosphate + Dethiobiotin (R03182, EC 6.3.3.3). Catalysed by dethiobiotin synthetase: bioD (FH602_17455).
Step 5: Dethiobiotin => Biotin. Dethiobiotin + Sulfur donor + 2 S-Adenosyl-L-methionine + 2 e- + 2 H+ <=> Biotin + 2 L-Methionine + 2 5'-Deoxyadenosine (R01078, EC 2.8.1.6). Catalysed by biotin synthase: bioB (FH602_17445).

Further reactions
- Malonyl-[acp] methyl ester => 3-Ketoglutaryl-[acp] methyl ester. Malonyl-[acp] methyl ester + Malonyl-[acyl-carrier protein] <=> 3-Ketoglutaryl-[acp] methyl ester + CO2 + Acyl-carrier protein (R10115, EC 2.3.1.179). Catalysed by 3-oxoacyl-[acyl-carrier-protein] synthase II: FH602_14775.
- 3-Ketoglutaryl-[acp] methyl ester => 3-Hydroxyglutaryl-[acp] methyl ester. 3-Ketoglutaryl-[acp] methyl ester + NADPH + H+ <=> 3-Hydroxyglutaryl-[acp] methyl ester + NADP+ (R10116, EC 1.1.1.100). Catalysed by 3-oxoacyl-[acyl-carrier protein] reductase: fabG (FH602_00420), FH602_01400, FH602_05625, FH602_15510, FH602_16515, FH602_19935.
- Glutaryl-[acp] methyl ester => 3-Ketopimeloyl-[acp] methyl ester. Glutaryl-[acp] methyl ester + Malonyl-[acyl-carrier protein] <=> 3-Ketopimeloyl-[acp] methyl ester + CO2 + Acyl-carrier protein (R10119, EC 2.3.1.179). Catalysed by 3-oxoacyl-[acyl-carrier-protein] synthase II: FH602_14775.
- 3-Ketopimeloyl-[acp] methyl ester => 3-Hydroxypimeloyl-[acp] methyl ester. 3-Ketopimeloyl-[acp] methyl ester + NADPH + H+ <=> 3-Hydroxypimeloyl-[acp] methyl ester + NADP+ (R10120, EC 1.1.1.100). Catalysed by 3-oxoacyl-[acyl-carrier protein] reductase: fabG, FH602_01400, FH602_05625, FH602_15510, FH602_16515, FH602_19935.
- 8-Amino-7-(carboxyamino)nonanoate => Dethiobiotin. 8-Amino-7-(carboxyamino)nonanoate + ATP <=> Dethiobiotin + ADP + Orthophosphate (R12934, EC 6.3.3.3). Catalysed by dethiobiotin synthetase: bioD.
- Biotin => Biotinyl-5'-AMP. ATP + Biotin <=> Diphosphate + Biotinyl-5'-AMP (R01074, EC 6.3.4.15). Catalysed by BirA family transcriptional regulator, biotin operon repressor / biotin---[acetyl-CoA-carboxylase] ligase: FH602_09390.
- Biotinyl-5'-AMP => Holo-[carboxylase]. Biotinyl-5'-AMP + Apo-[carboxylase] <=> AMP + Holo-[carboxylase] (R05145, EC 6.3.4.15). Catalysed by BirA family transcriptional regulator, biotin operon repressor / biotin---[acetyl-CoA-carboxylase] ligase: FH602_09390.

Compounds on the reference map, across all species
L-Lysine; Urea; Biotin; 7,8-Diaminononanoate; Pimeloyl-CoA; 8-Amino-7-oxononanoate; Malonyl-[acyl-carrier protein]; Biotinyl-CoA; Dethiobiotin; Pimelate; Biocytin; Biotinyl-5'-AMP; Holo-[carboxylase]; Malonyl-[acp] methyl ester; Pimeloyl-[acyl-carrier protein]; Pimeloyl-[acyl-carrier protein] methyl ester; 3-Ketoglutaryl-[acp] methyl ester; 3-Hydroxyglutaryl-[acp] methyl ester; Enoylglutaryl-[acp] methyl ester; Glutaryl-[acp] methyl ester; 3-Ketopimeloyl-[acp] methyl ester; 3-Hydroxypimeloyl-[acp] methyl ester; Enoylpimeloyl-[acp] methyl ester; Bisnorbiotin; Tetranorbiotin; Biotin sulfoxide; Biotin sulfone; Long-chain acyl-[acyl-carrier protein]; 8-Amino-7-(carboxyamino)nonanoate

Modules complete in this genome
- Biotin biosynthesis, pimeloyl-ACP/CoA => biotin (M00123)

Related pathways
- Fatty acid biosynthesis; Lysine degradation
